One subsystem of AGORA2 Anaerococcus tetradius ATCC 35098, a genome-scale metabolic model of Anaerococcus tetradius ATCC 35098, version 2.01: 7 reactions and 5 genes.

1. Amylomaltase (maltotriose), EC 2.4.1.25
   Maltose + maltotriose => D-glucose + Maltotetraose  (cytosol)
   Genes: HMPREF0077_RS05600

2. Amylomaltase (maltotetraose), EC 2.4.1.25
   Maltose + Maltotetraose => D-glucose + maltopentaose  (cytosol)
   Genes: HMPREF0077_RS05600

3. Amylomaltase (maltopentaose), EC 2.4.1.25
   Maltose + maltopentaose => D-glucose + Maltohexaose  (cytosol)
   Genes: HMPREF0077_RS05600

4. Amylomaltase (maltohexaose), EC 2.4.1.25
   Maltose + Maltohexaose => D-glucose + maltoheptaose  (cytosol)
   Genes: HMPREF0077_RS05600

5. glycogen synthase (ADPGlc), EC 2.4.1.21
   ADP alpha-D-glucoside(2-) => ADP + Glycogen + H+  (cytosol)
   Genes: HMPREF0077_RS01375

6. glycogen phosphorylase
   Glycogen + phosphate => D-Glucose 1-phosphate  (cytosol)
   Genes: HMPREF0077_RS05605 or HMPREF0077_RS01370

7. maltose-6-phosphate hydrolase, EC 3.2.1.122
   H2O + Maltose 6-phosphate => D-Glucose 6-phosphate + D-glucose  (cytosol)
   Genes: HMPREF0077_RS06355

Genes: HMPREF0077_RS05600, HMPREF0077_RS05605, HMPREF0077_RS01370, HMPREF0077_RS01375, HMPREF0077_RS06355

Subsystem: Starch and sucrose metabolism